Pathway: Cationic antimicrobial peptide (CAMP) resistance - Chryseobacterium nakagawai
KEGG pathway cnk01503
Organism: Chryseobacterium nakagawai (Prokaryotes > Bacteria > Bacteroidota > Chryseobacterium)
The steps and any description are KEGG's general ones. This genome's genes are matched to them by orthology.
Class: Human Diseases > Drug resistance: antimicrobial

Cationic antimicrobial peptides (CAMPs) play an important role in host defense against microbial infection and are key components of the innate immune response. These are found among all classes of life ranging from prokaryotes to humans. In addition to the natural peptides, thousands of synthetic variants have been produced. CAMPs weaken the integrity of the bacterial inner and outer membranes and subsequently kill bacterial cells. On the other hand, bacteria have developed a number of mechanisms against CAMPs. These resistance mechanisms include decreased affinity to CAMPs by substitution of anionic cell surface constituents with cationic molecules; biosynthesis and crosslinking of cell envelope components; external trapping mechanisms that bind or neutralize the CAMPs by direct secretion of proteins, or the release of CAMPs binding molecules from the host cell surface; membrane efflux pumps; and production of peptidases.

[Interactions and regulation (reference wiring, genes placed by orthology)]
- EG343_00735 [acrA] group (EG343_00735 [acrA], EG343_03060 [acrA], EG343_06280 [acrA], EG343_09525 [acrA], EG343_14560 [acrA], EG343_18700 [acrA], EG343_20305 [acrA], EG343_21210 [acrA], EG343_21355 [acrA], EG343_24420 [acrA]) binds EG343_00740 [acrB] group (EG343_00740 [acrB], EG343_03055 [acrB], EG343_06275 [acrB], EG343_09530 [acrB], EG343_14565 [acrB], EG343_20310 [acrB], EG343_21215 [acrB], EG343_21360 [acrB], EG343_24425 [acrB]).
- The complex of EG343_00735 [acrA] group + EG343_00740 [acrB] group binds EG343_02750 [tolC] group (EG343_02750 [tolC], EG343_03065 [tolC], EG343_05465 [tolC], EG343_06850 [tolC], EG343_14265 [tolC], EG343_19805 [tolC], EG343_21205 [tolC], EG343_23420 [tolC], EG343_24320 [tolC]).
- EG343_08365 [lpxA] activates KDO2-lipid A.

[Genes]
- EG343_08935: N-acetylmuramoyl-L-alanine amidase [K01448; EC 3.5.1.28]
- EG343_16215: N-acetylmuramoyl-L-alanine amidase [K01448; EC 3.5.1.28]
- EG343_16235: PDZ domain-containing protein [K04771; EC 3.4.21.107]
- EG343_25375: peptidylprolyl isomerase [K03767; EC 5.2.1.8]
- EG343_00735: efflux RND transporter periplasmic adaptor subunit [K03585]
- EG343_03060: efflux RND transporter periplasmic adaptor subunit [K03585]
- EG343_06280: efflux RND transporter periplasmic adaptor subunit [K03585]
- EG343_09525: efflux RND transporter periplasmic adaptor subunit [K03585]
- EG343_14560: efflux RND transporter periplasmic adaptor subunit [K03585]
- EG343_18700: efflux RND transporter periplasmic adaptor subunit [K03585]
- EG343_20305: efflux RND transporter periplasmic adaptor subunit [K03585]
- EG343_21210: efflux RND transporter periplasmic adaptor subunit [K03585]
- EG343_21355: efflux RND transporter periplasmic adaptor subunit [K03585]
- EG343_24420: efflux RND transporter periplasmic adaptor subunit [K03585]
- EG343_00740: efflux RND transporter permease subunit [K18138]
- EG343_03055: efflux RND transporter permease subunit [K18138]
- EG343_06275: efflux RND transporter permease subunit [K18138]
- EG343_09530: efflux RND transporter permease subunit [K18138]
- EG343_14565: efflux RND transporter permease subunit [K18138]
- EG343_20310: efflux RND transporter permease subunit [K18138]
- EG343_21215: efflux RND transporter permease subunit [K18138]
- EG343_21360: efflux RND transporter permease subunit [K18138]
- EG343_24425: efflux RND transporter permease subunit [K18138]
- EG343_02750: TolC family protein [K12340]
- EG343_03065: TolC family protein [K12340]
- EG343_05465: TolC family protein [K12340]
- EG343_06850: TolC family protein [K12340]
- EG343_14265: TolC family protein [K12340]
- EG343_19805: TolC family protein [K12340]
- EG343_21205: TolC family protein [K12340]
- EG343_23420: TolC family protein [K12340]
- EG343_24320: TolC family protein [K12340]
- EG343_08365: acyl-ACP--UDP-N-acetylglucosamine O-acyltransferase [K00677; EC 2.3.1.129]
